Organism: Rickettsiales endosymbiont of Stachyamoeba lipophora RICK01, genome GCF_003932735.1 (Alphaproteobacteria); 1 of 2 orthologous groups of one pathway present.

- AdhE, Succinate-semialdehyde dehydrogenase (COG1012; EC 1.2.1.16): EF513_RS00920 (WP_125215541.1, 483 aa)
Not found in this genome: PutA (COG0506)

Pathway or system: Proline degradation.
